Organism: Mycobacterium sinensis. Proteins placed by automatic annotation (unreviewed entries).

Other members. Genes: JDM601_4071 (F5YTP0), mbtB (JDM601_1529, F5YZ37), JDM601_1533 (F5YZ42), mbtE (JDM601_1542, F5YZ50), mbtF (JDM601_1543, F5YZ51), JDM601_0481 (F5Z1I0)

Pathway: mycobactin biosynthesis (siderophore biosynthesis) in Mycobacterium sinensis.
